RNA biosynthesis > RNA polymerase II-dependent transcription > transcription elongation > ELONGATOR transcription elongation complex > component ELP1
Brassica napus, MapMan bin assignment (PLAZA 5.0)

Identifier: 15.3.5.2.1
Parent bin: RNA biosynthesis > RNA polymerase II-dependent transcription > transcription elongation > ELONGATOR transcription elongation complex

Genes assigned to this bin (2):
- C09p63420
- A10p24610
